Organism: Digitaria exilis
Source: MapMan bin assignment (PLAZA 5.0)

Genes assigned to this bin (6):
Dexi5B01G0005040, Dexi1B01G0008110, Dexi4A01G0016650, Dexi1A01G0008480, Dexi4B01G0016430, DexiUA01G0027240

MapMan bin: External stimuli response > light > UV-B light > transcriptional regulator (HY5)
Identifier: 26.1.3.2
Parent bin: External stimuli response > light > UV-B light
